Organism: Schrenkiella parvula
Source: MapMan bin assignment (PLAZA 5.0)

Genes assigned to this bin (1):
- Sp6g28530

MapMan bin: Protein biosynthesis > ribosome biogenesis > large ribosomal subunit (LSU) > LSU processome > pre-60S ribosomal subunit nuclear assembly > PES-BOP1-WDR12 (PeBoW) complex > component WDR12
Identifier: 17.1.2.2.1.10.3
Parent bin: Protein biosynthesis > ribosome biogenesis > large ribosomal subunit (LSU) > LSU processome > pre-60S ribosomal subunit nuclear assembly > PES-BOP1-WDR12 (PeBoW) complex
